# Solute transport > carrier-mediated transport > BART superfamily > AEC family > auxin transporter (PILS)

Organism: Saccharum spontaneum
Source: MapMan bin assignment (PLAZA 5.0)

Genes assigned to this bin (13):
- Sspon.02G0008260-2B
- Sspon.02G0008260-1A
- Sspon.02G0011550-2B
- Sspon.02G0011550-1A
- Sspon.01G0001780-4D
- Sspon.03G0003950-1P
- Sspon.02G0011610-3C
- Sspon.02G0011610-2B
- Sspon.03G0003950-2C
- Sspon.02G0011610-1A
- Sspon.01G0050600-1C
- Sspon.02G0011550-3C
- Sspon.02G0011580-2B

Identifier: 24.2.5.2.2
Parent bin: Solute transport > carrier-mediated transport > BART superfamily > AEC family
